Hydrogen sulfide biosynthesis in Actinomadura hallensis

Class: Sulfur metabolism. Proteins placed by automatic annotation (unreviewed entries).

Sub-pathway: sulfite from sulfate
Step 2 of 3: adenylyl-sulfate kinase (EC 2.7.1.25). Genes: cysC (FHX41_1178, A0A543IAF7)
  adenosine 5'-phosphosulfate + ATP = 3'-phosphoadenylyl sulfate + ADP + H(+) [RHEA:24152]
